Polyunsaturated fatty acid biosynthesis in Urocolius indicus

Class: Lipid metabolism. Proteins placed by automatic annotation (unreviewed entries).

Other members. Genes: Fads1_1 (UROIND_R01586, A0A852L5D9), Fads2 (UROIND_R12114, A0A852L5L3)
